Organism: Rattus norvegicus (translated from human by orthology)
Evidence: text mining, prediction, high-throughput screens or automatic expansion of pathway diagrams; not curated as such by hand

Text-mined or predicted regulation:
- E2f4 regulates transcription of [this gene product] [PAZAR, DoRothEA confidence D; PMID 21247883]
- Transcription factors without a cited paper, each regulates transcription of [this gene product]: A0A8I5ZMQ8 [ENCODE-proximal, PAZAR, DoRothEA confidence D]; A6JIQ4, Tead2 [ReMap, DoRothEA confidence D]; Egr1, Ets1, Fos, Hnf4a, Spi1 [PAZAR, DoRothEA confidence D]; Tfap2c [JASPAR, PAZAR, DoRothEA confidence C]

Target: A6ISR1
Identifier: A6ISR1